One subsystem of EMBL GEMs Candidimonas nitroreducens SC 089, a genome-scale metabolic model of Candidimonas nitroreducens SC 089: 5 reactions and 10 genes.
The model file names no subsystems; reactions are grouped by the subsystem or pathway that their identifiers have in BiGG, VMH, KEGG or MetaCyc, so a group may be only a fragment of its pathway.

reaction | equation | compartment | EC | gene rule | PMID
Lacaldehyde reductase (R-propane-1,2-diol forming) | H+ + D-Lactaldehyde + Nicotinamide adenine dinucleotide - reduced <=> (R)-Propane-1,2-diol + Nicotinamide adenine dinucleotide | cytosol | 1.1.1.77 | WP_088605040.1 | -
Methylglyoxal synthase | Dihydroxyacetone phosphate => Methylglyoxal + Phosphate | cytosol | 4.2.3.3 | WP_088601857.1 (can also be spontaneous) | -
Aldose reductase (methylglyoxal) | H+ + Methylglyoxal + Nicotinamide adenine dinucleotide phosphate - reduced => Acetol + Nicotinamide adenine dinucleotide phosphate | cytosol | 1.1.1.- | WP_088602687.1 or WP_088604465.1 or WP_088604492.1 | -
Lactoylglutathione lyase | Reduced glutathione + Methylglyoxal => (R)-S-Lactoylglutathione | cytosol | 4.4.1.5 | WP_088603592.1 or WP_088604478.1 or WP_088604619.1 | -
Hydroxyacylglutathione hydrolase | H2O + (R)-S-Lactoylglutathione => Reduced glutathione + H+ + D-Lactate | cytosol | 3.1.2.6 | WP_088604212.1 or WP_088605725.1 | -

Genes: WP_088602687.1, WP_088604465.1, WP_088604492.1, WP_088604212.1, WP_088605725.1, WP_088605040.1, WP_088603592.1, WP_088604478.1, WP_088604619.1, WP_088601857.1

Subsystem: Methylglyoxal Metabolism